MapMan bin: Cell wall organisation > pectin > rhamnogalacturonan I > biosynthesis
Species: Selaginella moellendorffii
Database: MapMan bin assignment (PLAZA 5.0)
Identifier: 21.3.2.1
Parent bin: Cell wall organisation > pectin > rhamnogalacturonan I
Child terms with annotated genes: Cell wall organisation > pectin > rhamnogalacturonan I > biosynthesis > rhamnosyltransferase (2); Cell wall organisation > pectin > rhamnogalacturonan I > biosynthesis > 1,5-alpha-arabinosyltransferase (1); Cell wall organisation > pectin > rhamnogalacturonan I > biosynthesis > beta-1,4-galactosyltransferase (1)

Cell wall organisation > pectin > rhamnogalacturonan I > biosynthesis > rhamnosyltransferase (2):
- SMO146G0362
- SMO203G0241

Cell wall organisation > pectin > rhamnogalacturonan I > biosynthesis > 1,5-alpha-arabinosyltransferase (1):
- SMO169G0257

Cell wall organisation > pectin > rhamnogalacturonan I > biosynthesis > beta-1,4-galactosyltransferase (1):
- SMO364G0153
